TRNA-queuosine biosynthesis in Halanaerobium hydrogeniformans

Class: tRNA modification. Proteins placed by automatic annotation (unreviewed entries).

Member: tRNA-guanosine(34) preQ1 transglycosylase (EC 2.4.2.29). Genes: tgt (Halsa_1650, E4RIK3)
  7-aminomethyl-7-carbaguanine + guanosine(34) in tRNA = 7-aminomethyl-7-carbaguanosine(34) in tRNA + guanine [RHEA:24104]
Member: S-adenosylmethionine:tRNA ribosyltransferase-isomerase (EC 2.4.99.17). Genes: queA (Halsa_1651, E4RIK4)
  7-aminomethyl-7-carbaguanosine(34) in tRNA + S-adenosyl-L-methionine = epoxyqueuosine(34) in tRNA + adenine + L-methionine + 2 H(+) [RHEA:32155]
